MapMan bin: Multi-process regulation > PEB protein-dependent signalling > regulatory protein (PEBP)
Species: Lactuca sativa
Database: MapMan bin assignment (PLAZA 5.0)
Identifier: 27.8.1
Parent bin: Multi-process regulation > PEB protein-dependent signalling

Genes assigned to this bin (8):
- Lsat_1_v5_gn_0_10801
- Lsat_1_v5_gn_0_18460
- Lsat_1_v5_gn_1_61601
- Lsat_1_v5_gn_1_61621
- Lsat_1_v5_gn_2_134000
- Lsat_1_v5_gn_2_17881
- Lsat_1_v5_gn_2_96360
- Lsat_1_v5_gn_8_7181
